AMP biosynthesis via salvage pathway in Mangrovivirga cuniculi

Class: Purine metabolism. Proteins placed by automatic annotation (unreviewed entries).

Sub-pathway: AMP from ADP
Step 1 of 1: adenylate kinase (EC 2.7.4.3). Genes: adk (DCC35_05860, A0A4D7JGU1)
  AMP + ATP = 2 ADP [RHEA:12973]
